Pathway: Other types of O-glycan biosynthesis - Pseudarthrobacter oxydans
KEGG pathway pok00514
Organism: Pseudarthrobacter oxydans (Prokaryotes > Bacteria > Actinomycetota > Pseudarthrobacter)
Projected from a reference pathway through KEGG orthologs, so not all of it need apply to this organism.
Class: Metabolism > Glycan biosynthesis and metabolism

O-linked glycosylation is the attachment of monosaccharides to the hydroxyl groups of amino acids, mostly serine and threonine, and is found in eukaryotes, archaea and bacteria. O-glycans exhibit diverse types of modifications where the innermost monosaccharide is N-acetylgalactosamine (map00512), mannose in mammals (map00515), and others (this map) including N-acetylglucosamine, fucose, glucose, galactose, mannose in yeast and arabinose in plants.

Reactions:
* Dolichyl phosphate D-mannose + [Protein]-L-serine <=> Dolichyl phosphate + G13027 (R07620, EC 2.4.1.109). Catalysed by dolichyl-phosphate-mannose-protein mannosyltransferase: SMD14_06430.
